One subsystem of EMBL GEMs Bradyrhizobium lablabi GAS522, a genome-scale metabolic model of Bradyrhizobium lablabi GAS522: 20 reactions and 25 genes.
The model file names no subsystems; reactions are grouped by the subsystem or pathway that their identifiers have in BiGG, VMH, KEGG or MetaCyc, so a group may be only a fragment of its pathway.

1. Adenylosuccinate synthase, EC 6.3.4.4
   L-Aspartate + GTP + IMP -> N6-(1,2-Dicarboxyethyl)-AMP + GDP + 2 H+ + Phosphate  (cytosol)
   Genes: WP_074824164.1

2. Adenylsuccinate lyase, EC 4.3.2.2
   N6-(1,2-Dicarboxyethyl)-AMP <-> AMP + Fumarate  (cytosol)
   Genes: WP_074815397.1

3. Adenylosuccinate lyase, EC 4.3.2.2
   (S)-2-[5-Amino-1-(5-phospho-D-ribosyl)imidazole-4-carboxamido]succinate <-> 5-Amino-1-(5-Phospho-D-ribosyl)imidazole-4-carboxamide + Fumarate  (cytosol)
   Genes: WP_074815397.1

4. Phosphoribosylaminoimidazolecarboxamide formyltransferase, EC 2.1.2.3
   10-Formyltetrahydrofolate + 5-Amino-1-(5-Phospho-D-ribosyl)imidazole-4-carboxamide <-> 5-Formamido-1-(5-phospho-D-ribosyl)imidazole-4-carboxamide + 5,6,7,8-Tetrahydrofolate  (cytosol)
   Genes: WP_074821284.1

5. IMP cyclohydrolase, EC 3.5.4.10
   H2O + IMP <-> 5-Formamido-1-(5-phospho-D-ribosyl)imidazole-4-carboxamide  (cytosol)
   Genes: WP_074821284.1

6. Phosphoribosylglycinamide formyltransferase, EC 2.1.2.2
   10-Formyltetrahydrofolate + N1-(5-Phospho-D-ribosyl)glycinamide <-> N2-Formyl-N1-(5-phospho-D-ribosyl)glycinamide + H+ + 5,6,7,8-Tetrahydrofolate  (cytosol)
   Genes: WP_074828800.1

7. Phosphoribosylformylglycinamidine synthase, EC 6.3.5.3
   ATP + N2-Formyl-N1-(5-phospho-D-ribosyl)glycinamide + L-Glutamine + H2O -> ADP + 2-(Formamido)-N1-(5-phospho-D-ribosyl)acetamidine + L-Glutamate + H+ + Phosphate  (cytosol)
   Genes: WP_074815468.1 or WP_074815477.1

8. Phosphoribosylaminoimidazole synthase, EC 6.3.3.1
   ATP + 2-(Formamido)-N1-(5-phospho-D-ribosyl)acetamidine -> ADP + 5-amino-1-(5-phospho-D-ribosyl)imidazole + 2 H+ + Phosphate  (cytosol)
   Genes: WP_074828799.1

9. Fumarate dependent DHORD, EC 1.3.98.1
   (S)-Dihydroorotate + Fumarate -> Orotate + Succinate  (cytosol)

10. Orotate phosphoribosyltransferase, EC 2.4.2.10
   Orotidine 5'-phosphate + Diphosphate <-> Orotate + 5-Phospho-alpha-D-ribose 1-diphosphate  (cytosol)
   Genes: WP_074820146.1

11. Glutamine phosphoribosyldiphosphate amidotransferase, EC 2.4.2.14
   L-Glutamine + H2O + 5-Phospho-alpha-D-ribose 1-diphosphate -> L-Glutamate + Diphosphate + 5-Phospho-beta-D-ribosylamine  (cytosol)
   Genes: WP_074832161.1

12. Phosphoribosylglycinamide synthase, EC 6.3.4.13
   ATP + Glycine + 5-Phospho-beta-D-ribosylamine <-> ADP + N1-(5-Phospho-D-ribosyl)glycinamide + H+ + Phosphate  (cytosol)
   Genes: WP_074823815.1 or WP_074828799.1

13. Aspartate carbamoyltransferase, EC 2.1.3.2
   L-Aspartate + Carbamoyl phosphate -> N-Carbamoyl-L-aspartate + H+ + Phosphate  (cytosol)
   Genes: WP_074814232.1 or WP_074822272.1

14. Dihydroorotase, EC 3.5.2.3
   (S)-Dihydroorotate + H2O <-> N-Carbamoyl-L-aspartate + H+  (cytosol)
   Genes: WP_074814235.1 or WP_074817613.1 or WP_074819074.1 or WP_074822265.1 or WP_074822272.1

15. CTP synthase (glutamine), EC 6.3.4.2
   ATP + L-Glutamine + H2O + UTP -> ADP + CTP + L-Glutamate + 2 H+ + Phosphate  (cytosol)
   Genes: WP_074830342.1

16. IMP dehydrogenase, EC 1.1.1.205
   H2O + IMP + NAD+ -> H+ + NADH + Xanthosine 5'-phosphate  (cytosol)
   Genes: WP_074827135.1 or WP_074829700.1 or WP_074832120.1

17. GMP synthase, EC 6.3.5.2
   ATP + Ammonium + Xanthosine 5'-phosphate -> AMP + GMP + 2 H+ + Diphosphate  (cytosol)
   Genes: WP_074821354.1 or WP_074828359.1

18. GMP synthase, EC 6.3.5.2
   ATP + L-Glutamine + H2O + Xanthosine 5'-phosphate -> AMP + L-Glutamate + GMP + 2 H+ + Diphosphate  (cytosol)
   Genes: WP_074821354.1 or WP_074828359.1

19. Orotidine-5'-phosphate decarboxylase, EC 4.1.1.23
   H+ + Orotidine 5'-phosphate -> CO2 + UMP  (cytosol)
   Genes: WP_074821041.1

20. Phosphoribosylaminoimidazolesuccinocarboxamide synthase, EC 6.3.2.6
   5-amino-1-(5-phospho-D-ribosyl)imidazole-4-carboxylate + L-Aspartate + ATP -> (S)-2-[5-Amino-1-(5-phospho-D-ribosyl)imidazole-4-carboxamido]succinate + ADP + H+ + Phosphate  (cytosol)
   Genes: WP_007602262.1 or WP_074820720.1

Subsystem: Purine and Pyrimidine Biosynthesis